Pathway: Base excision repair - Polaromonas sp. JS666
KEGG pathway pol03410
Organism: Polaromonas sp. JS666 (Prokaryotes > Bacteria > Betaproteobacteria > Polaromonas)
Projected from a reference pathway through KEGG orthologs, so not all of it need apply to this organism.
Class: Genetic Information Processing > Replication and repair

Genes
- Bpro_2747: endonuclease III / DNA-(apurinic or apyrimidinic site) lyase [K10773; EC 3.2.2.-, 4.2.99.18]
- Bpro_4450: Uracil-DNA glycosylase [K03648; EC 3.2.2.27]
- Bpro_1299: A/G-specific DNA-adenine glycosylase [K03575; EC 3.2.2.31]
- Bpro_1297: DNA-(apurinic or apyrimidinic site) lyase / Formamidopyrimidine-DNA glycosylase [K10563; EC 3.2.2.23, 4.2.99.18]
- Bpro_2864: HhH-GPD [K01247; EC 3.2.2.21]
- Bpro_1638: DNA-3-methyladenine glycosylase II / DNA-O6-methylguanine--protein-cysteine S-methyltransferase [K13529; EC 3.2.2.21]
- Bpro_3540: DNA-3-methyladenine glycosylase I [K01246; EC 3.2.2.20]
- Bpro_4619: phage SPO1 DNA polymerase-related protein [K21929; EC 3.2.2.27]
- Bpro_0216: exodeoxyribonuclease III (xth) [K01142; EC 3.1.11.2]
- Bpro_1820: Exodeoxyribonuclease III [K01142; EC 3.1.11.2]
- Bpro_3424: Exodeoxyribonuclease III [K01142; EC 3.1.11.2]
- Bpro_1729: DNA polymerase I [K02335; EC 2.7.7.7]
- Bpro_1012: exonuclease RecJ [K07462; EC 3.1.-.-]
- Bpro_2592: DNA ligase, NAD-dependent [K01972; EC 6.5.1.2]
